Organism: Eucalyptus grandis
Source: MapMan bin assignment (PLAZA 5.0)

Component (1):
LOC104450731

Endonuclease component (1):
LOC104429846

MapMan bin: Cell cycle organisation > mitosis and meiosis > meiotic recombination > meiotic crossover > class I interference-sensitive crossover pathway > SHOC1-PTD heterodimer
Identifier: 13.3.5.5.1.4
Parent bin: Cell cycle organisation > mitosis and meiosis > meiotic recombination > meiotic crossover > class I interference-sensitive crossover pathway
Child terms with annotated genes: Cell cycle organisation > mitosis and meiosis > meiotic recombination > meiotic crossover > class I interference-sensitive crossover pathway > SHOC1-PTD heterodimer > component PTD (1); Cell cycle organisation > mitosis and meiosis > meiotic recombination > meiotic crossover > class I interference-sensitive crossover pathway > SHOC1-PTD heterodimer > endonuclease component SHOC1/ZIP2 (1)
